One subsystem of Path2Models BMID000000140253, a genome-scale metabolic model of Rahnella sp. (strain Y9602): 1 reaction and 4 genes.
The model assigns no subsystems; reactions are grouped by the KEGG pathway of their KEGG reaction, so a group may be only a fragment of its pathway. Arrows are two-way because the pipeline did not curate directions.

reaction | equation | compartment | EC | gene rule | PMID
Acetyl-CoA:carbon-dioxide ligase (ADP-forming) | H(+) + malonyl-CoA(5-) + ADP + phosphate ⇌ acetyl-CoA(4-) + ATP + bicarbonate | intracellular | 6.4.1.2 | Rahaq_0879 or Rahaq_1230 or Rahaq_4019 or Rahaq_4020 | -

Subsystem: Tetracycline biosynthesis